Organism: Flavisolibacter tropicus LCS9, genome GCF_001644645.1 (Bacteroidota); 4 of 6 orthologous groups of one pathway present.

- PpsA, Phosphoenolpyruvate synthase/pyruvate phosphate dikinase (COG0574; EC 2.7.9.1;EC 2.7.9.2): SY85_RS02710 (WP_066401688.1, 799 aa)
- PckA, Phosphoenolpyruvate carboxykinase, ATP-dependent (COG1866; EC 4.1.1.49): SY85_RS09405 (WP_066403878.1, 534 aa)
- Fbp, Fructose-1,6-bisphosphatase (COG0158; EC 3.1.3.11): SY85_RS04595 (WP_066402013.1, 344 aa)
- SuhB, Archaeal fructose-1,6-bisphosphatase (COG0483; EC 3.1.3.11): SY85_RS16240 (WP_066405936.1, 260 aa)
Not found in this genome: PckG (COG1274), FbpC (COG3855)

Pathway or system: Gluconeogenesis.
